Organism: Legionella pneumophila subsp. pneumophila str. Philadelphia 1. Proteins placed by automatic annotation (unreviewed entries).

Sub-pathway: 7,8-diaminononanoate from 8-amino-7-oxononanoate (SAM route)
Step 1 of 1: adenosylmethionine--8-amino-7-oxononanoate transaminase (EC 2.6.1.62). Genes: bioA (lpg1471, Q5ZVG9)
  (8S)-8-amino-7-oxononanoate + S-adenosyl-L-methionine = S-adenosyl-4-methylsulfanyl-2-oxobutanoate + (7R,8S)-7,8-diammoniononanoate [RHEA:16861]

Pathway: biotin biosynthesis (cofactor biosynthesis) in Legionella pneumophila subsp. pneumophila str. Philadelphia 1.
